A KEGG organism pathway
Organism: Devosia oryziradicis (Prokaryotes > Bacteria > Alphaproteobacteria > Devosia)
Genes are placed on KEGG's reference pathway by orthology. The organism may not use every step.

Reactions
  1-Acyl-sn-glycerol 3-phosphate => Phosphatidate. Phosphatidate + CoA <=> 1-Acyl-sn-glycerol 3-phosphate + Acyl-CoA (R02241, EC 2.3.1.51). Catalysed by 1-acyl-sn-glycerol-3-phosphate acyltransferase: JI749_04325.
  Glycerol => sn-Glycerol 3-phosphate. ATP + Glycerol <=> ADP + sn-Glycerol 3-phosphate (R00847, EC 2.7.1.30). Catalysed by glycerol kinase: glpK (JI749_00665), glpK (JI749_16595).
  Acyl phosphate + sn-Glycerol 3-phosphate => 1-Acyl-sn-glycerol 3-phosphate. Acyl phosphate + sn-Glycerol 3-phosphate <=> 1-Acyl-sn-glycerol 3-phosphate + Orthophosphate (R12241, EC 2.3.1.275). Catalysed by acyl phosphate:glycerol-3-phosphate acyltransferase: plsY (JI749_11755).
  3-D-Glucosyl-1,2-diacylglycerol <=> 1,2-Diacyl-3-beta-D-galactosyl-sn-glycerol (R11080, EC 5.1.3.34). Catalysed by monoglucosyldiacylglycerol epimerase: JI749_11835.
  Digalactosyl-diacylglycerol => 1,2-Diacyl-3-beta-D-galactosyl-sn-glycerol. Digalactosyl-diacylglycerol + H2O <=> 1,2-Diacyl-3-beta-D-galactosyl-sn-glycerol + D-Galactose (R04470, EC 3.2.1.22). Catalysed by alpha-galactosidase: JI749_07605, JI749_07615.
  D-Glyceraldehyde <=> D-Glycerate. D-Glyceraldehyde + NAD+ + H2O <=> D-Glycerate + NADH + H+ (R01752, EC 1.2.1.3). Catalysed by aldehyde dehydrogenase (NAD+): JI749_00110.
  D-Glycerate => 2-Phospho-D-glycerate. D-Glycerate + ATP <=> 2-Phospho-D-glycerate + ADP (R08572, EC 2.7.1.165). Catalysed by glycerate 2-kinase: JI749_01060.
  Acyl-[acyl-carrier protein] => Acyl phosphate. Acyl-[acyl-carrier protein] + Orthophosphate <=> Acyl phosphate + Acyl-carrier protein (R12240, EC 2.3.1.274). Catalysed by phosphate acyltransferase: plsX (JI749_13530).

The pathway described above: Glycerolipid metabolism - Devosia oryziradicis
KEGG pathway doy00561
Class: Metabolism > Lipid metabolism
